Organism: Arabidopsis thaliana
Source: MapMan bin assignment (PLAZA 5.0)

Subgroup 1 (1):
- PPDK

Regulatory kinase (2):
RP1, RP2

MapMan bin: Carbohydrate metabolism > gluconeogenesis > pyruvate orthophosphate dikinase activity
Identifier: 3.10.2
Parent bin: Carbohydrate metabolism > gluconeogenesis
Child terms with annotated genes: Carbohydrate metabolism > gluconeogenesis > pyruvate orthophosphate dikinase activity > pyruvate orthophosphate dikinase (1); Carbohydrate metabolism > gluconeogenesis > pyruvate orthophosphate dikinase activity > regulatory pyruvate orthophosphate dikinase kinase (2)
